One subsystem of EMBL GEMs Derxia gummosa DSM 723, a genome-scale metabolic model of Derxia gummosa DSM 723: 30 reactions and 20 genes.
The model file names no subsystems; reactions are grouped by the subsystem or pathway that their identifiers have in BiGG, VMH, KEGG or MetaCyc, so a group may be only a fragment of its pathway.

1. Murein D,D-endopeptidase (murein5px4p) (periplasm)
   H2O + Two disacharide linked murein units, pentapeptide crosslinked tetrapeptide (A2pm->D-ala) (middle of chain) => Two linked disacharide pentapeptide and tetrapeptide murein units (uncrosslinked, middle of chain)  (periplasm)
   Genes: WP_084544844.1 or WP_084545256.1

2. Murein D,D-endopeptidase (murein4px4px4p) (periplasm)
   H2O + Three disacharide linked murein units (tetrapeptide crosslinked tetrapeptide (A2pm->D-ala) & tetrapeptide corsslinked tetrapeptide (A2pm->D-ala)) (middle of chain) => Three disacharide linked murein units (tetrapeptide crosslinked tetrapeptide (A2pm->D-ala), one uncrosslinked tetrapaptide) (middle of chain)  (periplasm)
   Genes: WP_084544844.1 or WP_084545256.1

3. Murein lytic transglycosylase (murein4px4p4p) (periplasm)
   Three disacharide linked murein units (tetrapeptide crosslinked tetrapeptide (A2pm->D-ala), one uncrosslinked tetrapaptide) (middle of chain) => N-Acetyl-D-glucosamine(anhydrous)N-Acetylmuramyl-tetrapeptide + Two disacharide linked murein units, tetrapeptide corsslinked tetrapeptide (A2pm->D-ala) (middle of chain)  (periplasm)
   Genes: WP_051377801.1 or WP_051378343.1 or WP_051378877.1 or WP_084544745.1 or WP_084545222.1

4. N-Acetyl-D-glucosamine(anhydrous)N-Acetylmuramyl-tetrapeptide amidase (periplasm)
   N-Acetyl-D-glucosamine(anhydrous)N-Acetylmuramyl-tetrapeptide + H2O => L-alanine-D-glutamate-meso-2,6-diaminoheptanedioate-D-alanine + N-Acetyl-D-glucosamine(anhydrous)N-Acetylmuramic acid  (periplasm)
   Genes: WP_034411836.1 or WP_084544732.1

5. Tetrapeptide L,D-carboxypeptidase (periplasm)
   L-alanine-D-glutamate-meso-2,6-diaminoheptanedioate-D-alanine + H2O => L-alanine-D-glutamate-meso-2,6-diaminoheptanedioate + D-Alanine  (periplasm)

6. Tripeptide (LalaDgluMdap) transport via ABC system (periplasm)
   ATP [cytosol] + H2O [cytosol] + L-alanine-D-glutamate-meso-2,6-diaminoheptanedioate [periplasm] => L-alanine-D-glutamate-meso-2,6-diaminoheptanedioate [cytosol] + ADP [cytosol] + H+ [cytosol] + Phosphate [cytosol]

7. UDP-N-acetylmuramate:L-alanyl-gamma-D-glutamyl-meso-diaminopimelate ligase
   L-alanine-D-glutamate-meso-2,6-diaminoheptanedioate + ATP + UDP-N-acetylmuramate => ADP + H+ + Phosphate + UDP-N-acetylmuramoyl-L-alanyl-D-gamma-glutamyl-meso-2,6-diaminopimelate  (cytosol)
   Genes: WP_028310613.1

8. GlcNAc-anhMurNAc transport in via proton symport (periplasm)
   N-Acetyl-D-glucosamine(anhydrous)N-Acetylmuramic acid [periplasm] + H+ [periplasm] => N-Acetyl-D-glucosamine(anhydrous)N-Acetylmuramic acid [cytosol] + H+ [cytosol]
   Genes: WP_028310689.1

9. N-Acetyl-D-glucosamine(anhydrous)N-Acetylmuramyl beta -1,4-N-acetylglucosaminidase
   N-Acetyl-D-glucosamine(anhydrous)N-Acetylmuramic acid + H2O => N-Acetyl-D-glucosamine + 1,6-anhydrous-N-Acetylmuramate  (cytosol)
   Genes: WP_034412326.1

10. N-acetylglucosamine kinase, EC 2.7.1.59
   N-Acetyl-D-glucosamine + ATP => N-Acetyl-D-glucosamine 6-phosphate + ADP + H+  (cytosol)

11. 1,6-anhydrous-N-Acetylmuramate kinase
   1,6-anhydrous-N-Acetylmuramate + ATP + H2O => N-acetylmuramate 6-phosphate + ADP + H+  (cytosol)
   Genes: WP_084544828.1

12. GlcNAc-anhMurNAc tetrapeptide transport in via proton symport (periplasm)
   N-Acetyl-D-glucosamine(anhydrous)N-Acetylmuramyl-tetrapeptide [periplasm] + H+ [periplasm] => N-Acetyl-D-glucosamine(anhydrous)N-Acetylmuramyl-tetrapeptide [cytosol] + H+ [cytosol]
   Genes: WP_028310689.1

13. N-Acetyl-D-glucosamine(anhydrous)N-Acetylmuramyl-tetrapeptide amidase
   N-Acetyl-D-glucosamine(anhydrous)N-Acetylmuramyl-tetrapeptide + H2O => L-alanine-D-glutamate-meso-2,6-diaminoheptanedioate-D-alanine + N-Acetyl-D-glucosamine(anhydrous)N-Acetylmuramic acid  (cytosol)
   Genes: WP_028312279.1 or WP_034411836.1

14. Tetrapeptide L,D-carboxypeptidase
   L-alanine-D-glutamate-meso-2,6-diaminoheptanedioate-D-alanine + H2O => L-alanine-D-glutamate-meso-2,6-diaminoheptanedioate + D-Alanine  (cytosol)
   Genes: WP_028311445.1

15. UDP-N-acetylmuramate:L-alanyl-gamma-D-glutamyl-meso-diaminopimelate-D-alanine ligase
   L-alanine-D-glutamate-meso-2,6-diaminoheptanedioate-D-alanine + ATP + UDP-N-acetylmuramate => ADP + H+ + Phosphate + UDP-N-acetylmuramoyl-L-alanyl-D-gamma-glutamyl-meso-2,6-diaminopimelate-D-alanine  (cytosol)
   Genes: WP_028310613.1

16. UDP-N-acetylmuramoyl-L-alanyl-D-gamma-glutamyl-meso-2,6-diaminopimelate-D-alanine L,D-carboxypeptidase
   H2O + UDP-N-acetylmuramoyl-L-alanyl-D-gamma-glutamyl-meso-2,6-diaminopimelate-D-alanine => D-Alanine + UDP-N-acetylmuramoyl-L-alanyl-D-gamma-glutamyl-meso-2,6-diaminopimelate  (cytosol)
   Genes: WP_028311445.1

17. N-Acetyl-D-glucosamine(anhydrous)N-Acetylmuramyl-tetrapeptide L,D-carboxypeptidase
   N-Acetyl-D-glucosamine(anhydrous)N-Acetylmuramyl-tetrapeptide + H2O => D-Alanine + N-Acetyl-D-glucosamine(anhydrous)N-Acetylmuramyl-tripeptide  (cytosol)
   Genes: WP_028311445.1

18. N-Acetyl-D-glucosamine(anhydrous)N-Acetylmuramyl-tripeptide amidase
   N-Acetyl-D-glucosamine(anhydrous)N-Acetylmuramyl-tripeptide + H2O => L-alanine-D-glutamate-meso-2,6-diaminoheptanedioate + N-Acetyl-D-glucosamine(anhydrous)N-Acetylmuramic acid  (cytosol)
   Genes: WP_028312279.1 or WP_034411836.1

19. N-Acetyl-D-glucosamine(anhydrous)N-Acetylmuramyl-tripeptide beta -1,4-N-acetylglucosaminidase
   N-Acetyl-D-glucosamine(anhydrous)N-Acetylmuramyl-tripeptide + H2O => N-Acetyl-D-glucosamine + 1,6-anhydrous-N-Acetylmuramyl-tripeptide  (cytosol)
   Genes: WP_034412326.1

20. Anhydrous-N-Acetylmuramyl-tripeptide amidase
   1,6-anhydrous-N-Acetylmuramyl-tripeptide + H2O => L-alanine-D-glutamate-meso-2,6-diaminoheptanedioate + 1,6-anhydrous-N-Acetylmuramate  (cytosol)
   Genes: WP_028312279.1 or WP_034411836.1

21. N-Acetyl-D-glucosamine(anhydrous)N-Acetylmuramyl-tetrapeptide beta -1,4-N-acetylglucosaminidase
   N-Acetyl-D-glucosamine(anhydrous)N-Acetylmuramyl-tetrapeptide + H2O => N-Acetyl-D-glucosamine + 1,6-anhydrous-N-Acetylmuramyl-tetrapeptide  (cytosol)
   Genes: WP_034412326.1

22. Anhydrous-N-Acetylmuramyl-tetrapeptide amidase
   1,6-anhydrous-N-Acetylmuramyl-tetrapeptide + H2O => L-alanine-D-glutamate-meso-2,6-diaminoheptanedioate-D-alanine + 1,6-anhydrous-N-Acetylmuramate  (cytosol)
   Genes: WP_028312279.1 or WP_034411836.1

23. Anhydrous-N-Acetylmuramyl-tetrapeptide L,D-carboxypeptidase
   1,6-anhydrous-N-Acetylmuramyl-tetrapeptide + H2O => D-Alanine + 1,6-anhydrous-N-Acetylmuramyl-tripeptide  (cytosol)
   Genes: WP_028311445.1

24. Murein D,D-endopeptidase (murein4px4p) (periplasm)
   H2O + Two disacharide linked murein units, tetrapeptide corsslinked tetrapeptide (A2pm->D-ala) (middle of chain) => Two linked disacharide tetrapeptide murein units (uncrosslinked, middle of chain)  (periplasm)
   Genes: WP_084544844.1 or WP_084545256.1

25. Murein lytic transglycosylase (murein4p4p) (periplasm)
   Two linked disacharide tetrapeptide murein units (uncrosslinked, middle of chain) => 2 N-Acetyl-D-glucosamine(anhydrous)N-Acetylmuramyl-tetrapeptide  (periplasm)
   Genes: WP_051377801.1 or WP_051378343.1 or WP_051378877.1 or WP_084544745.1 or WP_084545222.1

26. Murein L,D-endopeptidase (murein5px3p) (periplasm)
   H2O + Two disacharide linked murein units, pentapeptide corsslinked tripeptide (A2pm->A2pm) (middle of chain) => Two linked disacharide pentapeptide and tripeptide murein units (uncrosslinked, middle of chain)  (periplasm)
   Genes: WP_028312957.1 or WP_051377988.1 or WP_051378867.1 or WP_084544681.1 or WP_084544830.1

27. Murein lytic transglycosylase (murein4p3p) (periplasm)
   Two linked disacharide tetrapeptide and tripeptide murein units (uncrosslinked, middle of chain) => N-Acetyl-D-glucosamine(anhydrous)N-Acetylmuramyl-tripeptide + N-Acetyl-D-glucosamine(anhydrous)N-Acetylmuramyl-tetrapeptide  (periplasm)
   Genes: WP_051377801.1 or WP_051378343.1 or WP_051378877.1 or WP_084544745.1 or WP_084545222.1

28. N-Acetyl-D-glucosamine(anhydrous)N-Acetylmuramyl-tripeptide amidase (periplasm)
   N-Acetyl-D-glucosamine(anhydrous)N-Acetylmuramyl-tripeptide + H2O => L-alanine-D-glutamate-meso-2,6-diaminoheptanedioate + N-Acetyl-D-glucosamine(anhydrous)N-Acetylmuramic acid  (periplasm)
   Genes: WP_034411836.1 or WP_084544732.1

29. GlcNAc-anhMurNAc tripeptide transport in via proton symport (periplasm)
   N-Acetyl-D-glucosamine(anhydrous)N-Acetylmuramyl-tripeptide [periplasm] + H+ [periplasm] => N-Acetyl-D-glucosamine(anhydrous)N-Acetylmuramyl-tripeptide [cytosol] + H+ [cytosol]
   Genes: WP_028310689.1

30. Murein lytic transglycosylase (murein3p3p) (periplasm)
   Two linked disacharide tripeptide murein units (uncrosslinked, middle of chain) => 2 N-Acetyl-D-glucosamine(anhydrous)N-Acetylmuramyl-tripeptide  (periplasm)
   Genes: WP_051377801.1 or WP_051378343.1 or WP_051378877.1 or WP_084544745.1 or WP_084545222.1

Genes: WP_028311445.1, WP_028312279.1, WP_034411836.1, WP_084544732.1, WP_034412326.1, WP_028310689.1, WP_084544828.1, WP_084544844.1, WP_084545256.1, WP_028312957.1, WP_051377988.1, WP_051378867.1, WP_084544681.1, WP_084544830.1, WP_051377801.1, WP_051378343.1, WP_051378877.1, WP_084544745.1, WP_084545222.1, WP_028310613.1

Subsystem: Murein Recycling